Disease: cataract 27
Species: Mus musculus
Database: Rat Genome Database disease ontology annotations
Description: A cataract that has material basis in mutation in the region 2p12.
Identifier: DOID:0110233
Synonyms: cataract 27 nuclear progressive; Cataract, Congenital, Nuclear Progressive; CCNP; CTRCT27; nuclear progressive cataract
Parent terms: is a genetic disease; is a cataract
Evidence codes: ISO sequence orthology

Genes annotated directly (2):
- Pax6 (paired box 6): ISO PMID:22393272
- Gja8 (gap junction protein, alpha 8): ISO from CTD PMID:14627691
